Pathway: Ether lipid metabolism - Sulfurospirillum multivorans
KEGG pathway smul00565
Organism: Sulfurospirillum multivorans (Prokaryotes > Bacteria > Campylobacterota > Sulfurospirillum)
The steps and any description are KEGG's general ones. This genome's genes are matched to them by orthology.
Class: Metabolism > Lipid metabolism

Reactions
- O-1-Alk-1-enyl-2-acyl-sn-glycero-3-phosphoethanolamine => 1-(1-Alkenyl)-sn-glycero-3-phosphoethanolamine. O-1-Alk-1-enyl-2-acyl-sn-glycero-3-phosphoethanolamine + H2O <=> 1-(1-Alkenyl)-sn-glycero-3-phosphoethanolamine + Carboxylate (R07379, EC 3.1.1.4). Catalysed by phospholipase A1/A2: SMUL_3235.
- 1-Radyl-2-acyl-sn-glycero-3-phosphocholine => 1-Organyl-2-lyso-sn-glycero-3-phosphocholine. 1-Radyl-2-acyl-sn-glycero-3-phosphocholine + H2O <=> 1-Organyl-2-lyso-sn-glycero-3-phosphocholine + Carboxylate (R07387, EC 3.1.1.4). Catalysed by phospholipase A1/A2: SMUL_3235.
